# Chromatin organisation > post-translational histone modification > histone deacetylation > HD1 histone deacetylase family > class-III histone deacetylase

Organism: Fragaria vesca
Source: MapMan bin assignment (PLAZA 5.0)

Genes assigned to this bin (1):
- FvH4_2g32010

Identifier: 12.3.2.1.3
Parent bin: Chromatin organisation > post-translational histone modification > histone deacetylation > HD1 histone deacetylase family
